Organism: Hymenobacter polaris. Proteins placed by automatic annotation (unreviewed entries).

Sub-pathway: L-glutamate 5-semialdehyde from L-glutamate
Step 1 of 2: glutamate 5-kinase (EC 2.7.2.11). Genes: proB (HHL22_11090, A0A7Y0AEC4)
  L-glutamate + ATP = L-glutamyl 5-phosphate + ADP [RHEA:14877]
Step 2 of 2: glutamate-5-semialdehyde dehydrogenase (EC 1.2.1.41). Genes: proA (HHL22_11100, A0A7Y0AE85)
  L-glutamate 5-semialdehyde + phosphate + NADP(+) = L-glutamyl 5-phosphate + NADPH + H(+) [RHEA:19541]

Sub-pathway: L-proline from L-glutamate 5-semialdehyde
Step 1 of 1: pyrroline-5-carboxylate reductase (EC 1.5.1.2). Genes: proC (HHL22_21765, A0A7Y0AIC5)
  L-proline + NADP(+) = (S)-1-pyrroline-5-carboxylate + NADPH + 2 H(+) [RHEA:14109]
  L-proline + NAD(+) = (S)-1-pyrroline-5-carboxylate + NADH + 2 H(+) [RHEA:14105]

Not placed at a step:
Other members. Genes: rocD (HHL22_20410, A0A7Y0AHN6)

Pathway: L-proline biosynthesis (amino-acid biosynthesis) in Hymenobacter polaris.
